Regulon: Phvul.002G015100 targets
Species: Phaseolus vulgaris
Database: PlantRegMap
Method: promoter scan with the factor's binding motif, no further support

Genes with the motif in their promoter (127):
Phvul.003G128800, Phvul.010G101700, Phvul.001G014900, Phvul.002G299100, Phvul.001G059500, Phvul.011G102300, Phvul.002G155300, Phvul.003G079100, Phvul.005G104600, Phvul.008G191800, Phvul.008G182100, Phvul.008G063100, Phvul.002G124300, Phvul.003G180300, Phvul.001G240100, Phvul.002G276300, Phvul.004G090100, Phvul.002G179700, Phvul.007G227900, Phvul.011G033900, Phvul.006G113900, Phvul.009G177100, Phvul.006G032900, Phvul.010G084000, Phvul.008G006600,
Phvul.003G193700, Phvul.002G264600, Phvul.006G138700, Phvul.005G126300, Phvul.005G163000, Phvul.003G163400, Phvul.002G269800, Phvul.003G129300, Phvul.009G088300, Phvul.008G287700, Phvul.002G234400, Phvul.001G022400, Phvul.007G229500, Phvul.008G225600, Phvul.008G134600, Phvul.002G331800, Phvul.010G147000, Phvul.009G093100, Phvul.008G010600, Phvul.008G050800, Phvul.006G015900, Phvul.008G205300, Phvul.002G051400, Phvul.006G119500, Phvul.011G033700,
Phvul.008G206500, Phvul.003G128100, Phvul.001G193800, Phvul.009G133300, Phvul.003G085200, Phvul.009G068300, Phvul.009G169800, Phvul.011G137500, Phvul.001G219100, Phvul.003G235100, Phvul.007G270800, Phvul.009G162500, Phvul.005G074900, Phvul.007G242000, Phvul.003G048800, Phvul.004G147400, Phvul.001G225900, Phvul.001G222100, Phvul.008G205100, Phvul.011G096500, Phvul.008G107600, Phvul.010G091400, Phvul.007G187000, Phvul.002G174700, Phvul.006G033000,
Phvul.009G075700, Phvul.002G027400, Phvul.002G024900, Phvul.001G103900, Phvul.002G015300, Phvul.001G113700, Phvul.004G172100, Phvul.005G002400, Phvul.004G068500, Phvul.007G046500, Phvul.004G149700, Phvul.004G126000, Phvul.003G246400, Phvul.004G064000, Phvul.002G276500, Phvul.007G119000, Phvul.001G123000, Phvul.008G262800, Phvul.003G192300, Phvul.004G172000, Phvul.008G196900, Phvul.001G148700, Phvul.009G090600, Phvul.007G024500, Phvul.009G113300,
Phvul.005G173700, Phvul.011G171500, Phvul.001G212900, Phvul.005G096900, Phvul.007G223900, Phvul.011G004500, Phvul.003G088000, Phvul.004G158900, Phvul.007G178700, Phvul.005G024600, Phvul.003G242100, Phvul.005G062000, Phvul.009G019600, Phvul.003G167600, Phvul.008G015000, Phvul.003G237200, Phvul.009G069400, Phvul.004G078400, Phvul.002G180800, Phvul.006G063000, Phvul.008G116000, Phvul.005G041700, Phvul.001G263500, Phvul.009G114300, Phvul.010G045500,
Phvul.007G124200, Phvul.009G180200
